# Vitamin B6 metabolism - Heterobasidion irregulare
KEGG pathway hir00750
Organism: Heterobasidion irregulare (Eukaryotes > Fungi > Basidiomycetes > Agaricomycetes)
Projected from a reference pathway through KEGG orthologs, so not all of it need apply to this organism.
Class: Metabolism > Metabolism of cofactors and vitamins

[Reactions]
2-Oxo-3-hydroxy-4-phosphobutanoate <=> O-Phospho-4-hydroxy-L-threonine. O-Phospho-4-hydroxy-L-threonine + 2-Oxoglutarate <=> 2-Oxo-3-hydroxy-4-phosphobutanoate + L-Glutamate (R05085, EC 2.6.1.52). Catalysed by phosphoserine aminotransferase: HETIRDRAFT_44105.
Pyridoxine phosphate => Pyridoxal phosphate. Pyridoxine phosphate + Oxygen <=> Hydrogen peroxide + Pyridoxal phosphate (R00278, EC 1.4.3.5). Catalysed by pyridoxamine 5'-phosphate oxidase: HETIRDRAFT_308008.
D-Ribose 5-phosphate + D-Glyceraldehyde 3-phosphate + L-Glutamine => Pyridoxal phosphate. D-Ribose 5-phosphate + D-Glyceraldehyde 3-phosphate + L-Glutamine <=> Pyridoxal phosphate + L-Glutamate + 3 H2O + Orthophosphate (R10089, EC 4.3.3.6). Catalysed by pyridoxal 5'-phosphate synthase pdxS subunit: HETIRDRAFT_407635; pyridoxal 5'-phosphate synthase pdxT subunit: HETIRDRAFT_171279.
O-Phospho-4-hydroxy-L-threonine => 4-Hydroxy-L-threonine. O-Phospho-4-hydroxy-L-threonine + H2O <=> 4-Hydroxy-L-threonine + Orthophosphate (R05086, EC 4.2.3.1). Catalysed by threonine synthase: HETIRDRAFT_388853.
Pyridoxine <=> Pyridoxal. Pyridoxine + NADP+ <=> Pyridoxal + NADPH + H+ (R01708, EC 1.1.1.65). Catalysed by pyridoxine 4-dehydrogenase: HETIRDRAFT_331884, HETIRDRAFT_331885, akr6 (HETIRDRAFT_35648).
Pyridoxal => Pyridoxal phosphate. ATP + Pyridoxal <=> ADP + Pyridoxal phosphate (R00174, EC 2.7.1.35). Catalysed by pyridoxine kinase: HETIRDRAFT_435557.
Pyridoxal phosphate => Pyridoxal. Pyridoxal phosphate + H2O <=> Pyridoxal + Orthophosphate (R00173, EC 3.1.3.74). Catalysed by pyridoxal phosphate phosphatase PHOSPHO2: HETIRDRAFT_418592.
Pyridoxine <=> Pyridoxal. Pyridoxine + Oxygen <=> Pyridoxal + Hydrogen peroxide (R01711, EC 1.4.3.5). Catalysed by pyridoxamine 5'-phosphate oxidase: HETIRDRAFT_308008.
Pyridoxine => Pyridoxine phosphate. ATP + Pyridoxine <=> ADP + Pyridoxine phosphate (R01909, EC 2.7.1.35). Catalysed by pyridoxine kinase: HETIRDRAFT_435557.
Pyridoxine phosphate => Pyridoxine. Pyridoxine + Orthophosphate <=> Pyridoxine phosphate + H2O (R01911, EC 3.1.3.74). Catalysed by pyridoxal phosphate phosphatase PHOSPHO2: HETIRDRAFT_418592.
Pyridoxamine phosphate => Pyridoxal phosphate. Pyridoxamine phosphate + H2O + Oxygen <=> Pyridoxal phosphate + Ammonia + Hydrogen peroxide (R00277, EC 1.4.3.5). Catalysed by pyridoxamine 5'-phosphate oxidase: HETIRDRAFT_308008.
Pyridoxamine <=> Pyridoxal. Pyridoxamine + H2O + Oxygen <=> Pyridoxal + Ammonia + Hydrogen peroxide (R01710, EC 1.4.3.5). Catalysed by pyridoxamine 5'-phosphate oxidase: HETIRDRAFT_308008.
Pyridoxamine => Pyridoxamine phosphate. ATP + Pyridoxamine <=> ADP + Pyridoxamine phosphate (R02493, EC 2.7.1.35). Catalysed by pyridoxine kinase: HETIRDRAFT_435557.
Pyridoxamine phosphate => Pyridoxamine. Pyridoxamine + Orthophosphate <=> Pyridoxamine phosphate + H2O (R02494, EC 3.1.3.74). Catalysed by pyridoxal phosphate phosphatase PHOSPHO2: HETIRDRAFT_418592.

[Compounds on the reference map, across all species]
Pyridoxal phosphate; L-Glutamine; D-Ribose 5-phosphate; D-Glyceraldehyde 3-phosphate; Succinate semialdehyde; Pyridoxal; Glycolaldehyde; D-Erythrose 4-phosphate; Pyridoxine; Pyridoxamine; Pyridoxine phosphate; Pyridoxamine phosphate; 4-Pyridoxate; 4-Pyridoxolactone; 2-(Acetamidomethylene)succinate; 3-Hydroxy-2-methylpyridine-5-carboxylate; 4-Phospho-D-erythronate; 2-(Hydroxymethyl)-4-oxobutanoate; 3-Hydroxy-2-methylpyridine-4,5-dicarboxylate; 2-(Hydroxymethyl)-3-(acetamidomethylene)succinate; 3-Hydroxy-4-hydroxymethyl-2-methylpyridine-5-carboxylate; 2-Methyl-3-hydroxy-5-formylpyridine-4-carboxylate; Isopyridoxal; 5-Pyridoxolactone; 2-Oxo-3-hydroxy-4-phosphobutanoate; O-Phospho-4-hydroxy-L-threonine; 4-Hydroxy-L-threonine; 2-Amino-3-oxo-4-phosphonooxybutyrate; 3-Amino-2-oxopropyl phosphate

[Modules complete in this genome]
Pyridoxal phosphate biosynthesis, R5P + glyceraldehyde-3P + glutamine => pyridoxal-P (M00916)

[Related pathways]
Glycolysis / Gluconeogenesis; Pentose phosphate pathway; Glyoxylate and dicarboxylate metabolism; Butanoate metabolism; Thiamine metabolism
